One subsystem of 1229621.4 (emmamglass/ProbioticsAndWomensHealth), a genome-scale metabolic model of Anaerostipes rhamnosivorans: 5 reactions and 5 genes.
The model file names no subsystems; reactions are grouped by the subsystem or pathway that their identifiers have in BiGG, VMH, KEGG or MetaCyc, so a group may be only a fragment of its pathway.
Identifiers like wci:WS105_0555 are KEGG genes, often of other species, which seem to stand in for this genome's matching genes.

1. Biotin:CoA ligase (AMP-forming), EC 6.2.1.11, 6.3.4.10, 6.3.4.11
   BIOT + ATP -> Biotinyl-5-AMP + PPi  (cytosol)
   Genes: wci:WS105_0555 or arf:AR1Y2_2916

2. Biotinyl-5'-AMP:apo-[carboxylase] ligase (AMP-forming), EC 6.3.4.10, 6.3.4.11, 6.3.4.15
   Apo-[carboxylase] + Biotinyl-5-AMP <-> Holo-[carboxylase] + AMP + 2 H+  (cytosol)
   Genes: wci:WS105_0555 or arf:AR1Y2_2916

3. Pimelyl-[Acyl-Carrier Protein] Methyl Ester Hydrolase, EC 3.1.1.85
   O-[S-(6-methoxycarbonylhexanoyl)pantetheine-4'-phosphoryl]-L-serine(1-) residue + H2O <-> 7-Hydroxy-7-oxoheptanoyl-[acyl-carrier protein] + Methanol  (cytosol)
   Genes: fad:CDH04_04940

4. 7,8-Diaminononanoate:carbon-dioxide cyclo-ligase, EC 6.3.3.3
   7-8-Diaminononanoate + ATP + CO2 -> Dethiobiotin + ADP + Phosphate + 3 H+  (cytosol)
   Genes: arf:AR1Y2_3294

5. S-Adenosyl-L-Methionine:Malonyl-Coa O-Methyltransferase, EC 2.1.1.197
   S-Adenosyl-L-methionine + Malonyl-CoA <-> Malonyl-CoA methyl ester + S-Adenosyl-homocysteine  (cytosol)
   Genes: vro:BSZ04_13435

Genes: wci:WS105_0555, arf:AR1Y2_2916, fad:CDH04_04940, arf:AR1Y2_3294, vro:BSZ04_13435

Subsystem: Biotin metabolism